Organism: Pigmentiphaga litoralis. Proteins placed by automatic annotation (unreviewed entries).

Member: enoyl-[acyl-carrier-protein] reductase (NADH) (EC 1.3.1.9); trans-2-enoyl-CoA reductase (NAD(+)) (EC 1.3.1.44). Genes: fabV (FHW18_003957, A0A7Y9IX35)
  a 2,3-saturated acyl-[ACP] + NAD(+) = a (2E)-enoyl-[ACP] + NADH + H(+) [RHEA:10240]
  a 2,3-saturated acyl-CoA + NAD(+) = a (2E)-enoyl-CoA + NADH + H(+) [RHEA:18177]
Member: beta-ketoacyl-[acyl-carrier-protein] synthase III (EC 2.3.1.180). Genes: fabH (FHW18_003876, A0A7Y9IWX3)
  malonyl-[ACP] + acetyl-CoA + H(+) = 3-oxobutanoyl-[ACP] + CO2 + CoA [RHEA:12080]
Member: 3-hydroxyacyl-[acyl-carrier-protein] dehydratase (EC 4.2.1.59); trans-2-decenoyl-[acyl-carrier-protein] isomerase (EC 5.3.3.14). Genes: fabA (FHW18_002969, A0A7Y9LNW8)
  a (3R)-hydroxyacyl-[ACP] = a (2E)-enoyl-[ACP] + H2O [RHEA:13097]
  (3R)-hydroxydecanoyl-[ACP] = (2E)-decenoyl-[ACP] + H2O [RHEA:41860]
  (2E)-decenoyl-[ACP] = (3Z)-decenoyl-[ACP] [RHEA:23568]
Member: 3-oxoacyl-[acyl-carrier-protein] reductase (EC 1.1.1.100). Genes: FHW18_003874 (A0A7Y9IX32)
  a (3R)-hydroxyacyl-[ACP] + NADP(+) = a 3-oxoacyl-[ACP] + NADPH + H(+) [RHEA:17397]
Member: beta-ketoacyl-[acyl-carrier-protein] synthase I (EC 2.3.1.41); beta-ketoacyl-[acyl-carrier-protein] synthase II (EC 2.3.1.179). Genes: FHW18_003872 (A0A7Y9LPU6)
  a fatty acyl-[ACP] + malonyl-[ACP] + H(+) = a 3-oxoacyl-[ACP] + holo-[ACP] + CO2 [RHEA:22836]
  (9Z)-hexadecenoyl-[ACP] + malonyl-[ACP] + H(+) = 3-oxo-(11Z)-octadecenoyl-[ACP] + holo-[ACP] + CO2 [RHEA:55040]
Other members. Genes: acpP (FHW18_003873, A0A7Y9LNE5), FHW18_004132 (A0A7Y9LPR7)

Pathway: fatty acid biosynthesis (lipid metabolism) in Pigmentiphaga litoralis.
